Starch and sucrose metabolism - Takifugu rubripes (torafugu)
KEGG pathway tru00500
Organism: Takifugu rubripes (torafugu) (Eukaryotes > Animals > Fishes > other Teleostei)
The steps and any description are KEGG's general ones. This genome's genes are matched to them by orthology.
Class: Metabolism > Carbohydrate metabolism

## Glycogen biosynthesis, glucose-1P => glycogen/starch (module M00854, complete in this genome)
(1) D-Glucose 1-phosphate => UDP-glucose. UTP + D-Glucose 1-phosphate <=> Diphosphate + UDP-glucose (R00289, EC 2.7.7.9). Catalysed by UTP--glucose-1-phosphate uridylyltransferase: ugp2b (101061937), ugp2a (101073539).
(2) UDP-glucose => Amylose. UDP-glucose + Amylose <=> UDP + Amylose (R00292, EC 2.4.1.11). Catalysed by glycogen synthase: gys1 (101077099), gys2 (101079536); glycogenin: gyg1b (101065299), 101067151, gyg2 (101076042).
(3) From the substrate of step 1: D-Glucose 1-phosphate => ADP-glucose. Reaction R00948. No gene is listed for this step.
(4) ADP-glucose => Amylose. Reaction R02421. No gene is listed for this step.
(5) Amylose <=> Starch (R02110, EC 2.4.1.18). Catalysed by 1,4-alpha-glucan branching enzyme: gbe1b (101070522).

## Glycogen degradation, glycogen => glucose-6P (module M00855, complete in this genome)
(1) Starch => D-Glucose 1-phosphate. Starch + Orthophosphate <=> Amylose + D-Glucose 1-phosphate (R02111, EC 2.4.1.1). Catalysed by glycogen phosphorylase: pygb (101065164), pygl (101073278), pygma (101074510), pygm (101075522); glycogen debranching enzyme: agla (101071621).
(2) D-Glucose 1-phosphate <=> D-Glucose 6-phosphate (R08639, EC 5.4.2.2). Catalysed by phosphoglucomutase: pgm1 (101065243), 101076683.

## Further reactions
  D-Glucose => D-Glucose 6-phosphate. ATP + D-Glucose <=> ADP + D-Glucose 6-phosphate (R00299, EC 2.7.1.1, 2.7.1.2). Catalysed by hexokinase: 101067477, hk1 (101067705), hk2 (101071533), 101074095, 101079462; glucokinase: gck (101063910).
  D-Glucose 6-phosphate => D-Glucose. D-Glucose 6-phosphate + H2O <=> D-Glucose + Orthophosphate (R00303, EC 3.1.3.9). Catalysed by glucose-6-phosphatase: g6pc3 (101061994), g6pc1a.1 (101072756), g6pc1a.2 (101072977).
  alpha,alpha-Trehalose => D-Glucose. alpha,alpha-Trehalose + H2O <=> 2 D-Glucose (R00010, EC 3.2.1.28). Catalysed by alpha,alpha-trehalase: treh (101065756).
  D-Glucose 6-phosphate <=> D-Fructose 6-phosphate (R00771, EC 5.3.1.9). Catalysed by glucose-6-phosphate isomerase: gpib (101061503), 101070622.
  D-Glucose 1-phosphate => alpha-D-Glucose 1,6-bisphosphate. 3-Phospho-D-glyceroyl phosphate + D-Glucose 1-phosphate <=> 3-Phospho-D-glycerate + alpha-D-Glucose 1,6-bisphosphate (R01660, EC 2.7.1.106). Catalysed by glucose-1,6-bisphosphate synthase: pgm2l1 (101068437).
  Cellobiose => D-Glucose. Cellobiose + H2O <=> 2 D-Glucose (R00306, EC 3.2.1.21). Catalysed by beta-glucosidase: gba3 (101065295).
  Cellodextrin => Cellobiose + D-Glucose. Cellodextrin + (n-2) H2O <=> (n-2) D-Glucose + Cellobiose (R02887, EC 3.2.1.21). Catalysed by beta-glucosidase: gba3.
  Starch => D-Glucose. Starch + H2O <=> D-Glucose + Starch (R01790, EC 3.2.1.3). Catalysed by maltase-glucoamylase: si (101063256).
  Starch <=> Dextrin + Maltose (R02112, EC 3.2.1.1). Catalysed by alpha-amylase: 101064671, 101076989, 101077364.
  Maltose => D-Glucose. Maltose + H2O <=> 2 D-Glucose (R00028, EC 3.2.1.20). Catalysed by maltase-glucoamylase: si; lysosomal alpha-glucosidase: gaa (101074630), gaa2 (101076752), 105419329; neutral alpha-glucosidase C: ganc (101061387).
  Dextrin => D-Glucose. Dextrin + H2O <=> D-Glucose + Dextrin (R01791, EC 3.2.1.3). Catalysed by maltase-glucoamylase: si.
  Maltodextrin => Maltose. Maltodextrin + H2O <=> Maltose (R11262, EC 3.2.1.1). Catalysed by alpha-amylase: 101064671, 101076989, 101077364.
  UDP-glucose => D-Glucose 1-phosphate. UDP-glucose + H2O <=> UMP + D-Glucose 1-phosphate (R00287, EC 3.6.1.9). Catalysed by ectonucleotide pyrophosphatase/phosphodiesterase family member 1/3: 101064921, enpp1 (101078403).
  Sucrose => D-Glucose + D-Fructose. Sucrose + H2O <=> D-Fructose + D-Glucose (R00801, EC 3.2.1.20). Catalysed by maltase-glucoamylase: si; lysosomal alpha-glucosidase: gaa, gaa2, 105419329; neutral alpha-glucosidase C: ganc.
  D-Fructose => D-Fructose 6-phosphate. ATP + D-Fructose <=> ADP + D-Fructose 6-phosphate (R00760, EC 2.7.1.1). Catalysed by hexokinase: 101067477, hk1, hk2, 101074095, 101079462.
  beta-D-Glucoside => D-Glucose. beta-D-Glucoside + H2O <=> D-Glucose + ROH (R03527, EC 3.2.1.21). Catalysed by beta-glucosidase: gba3.

## Other genes on the map
  pgm2 (101072662): phosphoglucomutase-2 [K15779; EC 5.4.2.2, 5.4.2.7]

## Modules complete in this genome
  Glycogen degradation, glycogen => glucose-6P (M00855)
  Glycogen biosynthesis, glucose-1P => glycogen/starch (M00854)
